MapMan bin: Protein modification > phosphorylation > TKL protein kinase superfamily > protein kinase (LRR-IV)
Species: Solanum tuberosum
Database: MapMan bin assignment (PLAZA 5.0)
Identifier: 18.4.1.4
Parent bin: Protein modification > phosphorylation > TKL protein kinase superfamily

Genes assigned to this bin (3):
- LOC102580829 (probable leucine-rich repeat receptor-like protein kinase At5g63930)
- LOC102581512 (somatic embryogenesis receptor kinase 1)
- LOC102599590 (LRR receptor-like serine/threonine-protein kinase GSO1)
